Glycerolipid metabolism - Oryzomicrobium terrae
KEGG pathway otr00561
Organism: Oryzomicrobium terrae (Prokaryotes > Bacteria > Betaproteobacteria > Oryzomicrobium)
Projected from a reference pathway through KEGG orthologs, so not all of it need apply to this organism.
Only part of this genome's gene assignments is listed here.
Class: Metabolism > Lipid metabolism

## Reactions
- 1-Acyl-sn-glycerol 3-phosphate => Phosphatidate. Phosphatidate + CoA <=> 1-Acyl-sn-glycerol 3-phosphate + Acyl-CoA (R02241, EC 2.3.1.51). Catalysed by 1-acyl-sn-glycerol-3-phosphate acyltransferase: plsC (OTERR_03520), nlaB (OTERR_04230).
- Acyl phosphate + sn-Glycerol 3-phosphate => 1-Acyl-sn-glycerol 3-phosphate. Acyl phosphate + sn-Glycerol 3-phosphate <=> 1-Acyl-sn-glycerol 3-phosphate + Orthophosphate (R12241, EC 2.3.1.275). Catalysed by acyl phosphate:glycerol-3-phosphate acyltransferase: plsY (OTERR_26840).
- 1,2-Diacyl-sn-glycerol => Phosphatidate. ATP + 1,2-Diacyl-sn-glycerol <=> ADP + Phosphatidate (R02240, EC 2.7.1.107). Catalysed by diacylglycerol kinase (ATP): dgkA (OTERR_02640), dgkA (OTERR_25710).
- D-Glyceraldehyde <=> D-Glycerate. D-Glyceraldehyde + NAD+ + H2O <=> D-Glycerate + NADH + H+ (R01752, EC 1.2.1.3). Catalysed by aldehyde dehydrogenase (NAD+): OTERR_00490, betB (OTERR_07080).
- D-Glycerate => 2-Phospho-D-glycerate. D-Glycerate + ATP <=> 2-Phospho-D-glycerate + ADP (R08572, EC 2.7.1.165). Catalysed by glycerate 2-kinase: ttuD (OTERR_22870).
- Acyl-[acyl-carrier protein] => Acyl phosphate. Acyl-[acyl-carrier protein] + Orthophosphate <=> Acyl phosphate + Acyl-carrier protein (R12240, EC 2.3.1.274). Catalysed by phosphate acyltransferase: plsX (OTERR_16720).
